L-ascorbate biosynthesis in Maribellus comscasis

Class: Cofactor biosynthesis. Proteins placed by automatic annotation (unreviewed entries).

Other members. Genes: GM418_28055 (A0A6I6K4R4)
